Organism: Motilibacter rhizosphaerae. Proteins placed by automatic annotation (unreviewed entries).

Sub-pathway: L-seryl-tRNA(Sec) from L-serine and tRNA(Sec)
Step 1 of 1: serine--tRNA ligase (EC 6.1.1.11). Genes: serS (EV189_0551, A0A4Q7NVM3)
  tRNA(Ser) + L-serine + ATP = L-seryl-tRNA(Ser) + AMP + diphosphate + H(+) [RHEA:12292]
  tRNA(Sec) + L-serine + ATP = L-seryl-tRNA(Sec) + AMP + diphosphate + H(+) [RHEA:42580]

Sub-pathway: selenocysteinyl-tRNA(Sec) from L-seryl-tRNA(Sec) (bacterial route)
Step 1 of 1: L-seryl-tRNA(Sec) selenium transferase (EC 2.9.1.1). Genes: selA (EV189_0196, A0A4Q7NUR4)
  L-seryl-tRNA(Sec) + selenophosphate + H(+) = L-selenocysteinyl-tRNA(Sec) + phosphate [RHEA:22728]

Pathway: selenocysteinyl-tRNA(Sec) biosynthesis (aminoacyl-trna biosynthesis) in Motilibacter rhizosphaerae.
